Galactose metabolism - Janibacter zhaoxuefangae G56
KEGG pathway jza00052
Organism: Janibacter zhaoxuefangae G56
Derived from the reference map by orthology, which does not show that the pathway is active here.
Only part of this genome's gene assignments is listed here.
Class: Metabolism > Carbohydrate metabolism

Reactions:
- D-Glucose 1-phosphate <=> alpha-D-Glucose 6-phosphate (R00959, EC 5.4.2.2). Catalysed by phosphoglucomutase: pgm (ACQBAS_03710).
